Nucleotide metabolism > pyrimidines > catabolism > 5'-nucleotidase
Fragaria vesca, MapMan bin assignment (PLAZA 5.0)

Identifier: 6.2.4.1
Parent bin: Nucleotide metabolism > pyrimidines > catabolism

Genes assigned to this bin (2):
- FvH4_7g05460
- FvH4_1g27810
